Organism: Aliishimia ponticola. Proteins placed by automatic annotation (unreviewed entries).

Sub-pathway: (S)-dihydroorotate from bicarbonate
Step 1 of 3: carbamoyl-phosphate synthase (glutamine-hydrolyzing) (EC 6.3.5.5); glutaminase (EC 3.5.1.2). Genes: carA (E4Z66_10965, A0A4S4NDA4)
  hydrogencarbonate + L-glutamine + 2 ATP + H2O = carbamoyl phosphate + L-glutamate + 2 ADP + phosphate + 2 H(+) [RHEA:18633]
  L-glutamine + H2O = L-glutamate + NH4(+) [RHEA:15889]
Step 1 of 3: carbamoyl-phosphate synthase (glutamine-hydrolyzing) (EC 6.3.5.5); carbamoyl-phosphate synthase (ammonia) (EC 6.3.4.16). Genes: carB (E4Z66_09085, A0A4S4NCH6)
  hydrogencarbonate + L-glutamine + 2 ATP + H2O = carbamoyl phosphate + L-glutamate + 2 ADP + phosphate + 2 H(+) [RHEA:18633]
  hydrogencarbonate + NH4(+) + 2 ATP = carbamoyl phosphate + 2 ADP + phosphate + 2 H(+) [RHEA:18029]
Step 2 of 3: aspartate carbamoyltransferase (EC 2.1.3.2). Genes: pyrB (E4Z66_18305, A0A4S4N5M3)
  carbamoyl phosphate + L-aspartate = N-carbamoyl-L-aspartate + phosphate + H(+) [RHEA:20013]
Step 3 of 3: dihydroorotase (EC 3.5.2.3). Genes: pyrC (E4Z66_04805, A0A4S4NKT0)
  (S)-dihydroorotate + H2O = N-carbamoyl-L-aspartate + H(+) [RHEA:24296]

Sub-pathway: orotate from (S)-dihydroorotate (quinone route)
Step 1 of 1: dihydroorotate dehydrogenase (quinone) (EC 1.3.5.2). Genes: E4Z66_09275 (A0A4V3XKI9)
  (S)-dihydroorotate + a quinone = orotate + a quinol [RHEA:30187]

Sub-pathway: UMP from orotate
Step 1 of 2: orotate phosphoribosyltransferase (EC 2.4.2.10). Genes: pyrE (E4Z66_04810, A0A4S4NGV0)
  orotidine 5'-phosphate + diphosphate = orotate + 5-phospho-alpha-D-ribose 1-diphosphate [RHEA:10380]
Step 2 of 2: orotidine-5'-phosphate decarboxylase (EC 4.1.1.23). Genes: pyrF (E4Z66_17920, A0A4S4N6R3)
  orotidine 5'-phosphate + H(+) = UMP + CO2 [RHEA:11596]

Pathway: UMP biosynthesis via de novo pathway (pyrimidine metabolism) in Aliishimia ponticola.
